RNA processing > RNA modification > tRNA methylation > TRM8-TRM82 tRNA guanosine-methyltransferase complex > component TRM82
Spirodela polyrhiza, MapMan bin assignment (PLAZA 5.0)

Identifier: 16.5.7.3.2
Parent bin: RNA processing > RNA modification > tRNA methylation > TRM8-TRM82 tRNA guanosine-methyltransferase complex

Genes assigned to this bin (1):
- Spipo2G0015000
